A KEGG organism pathway
Organism: Hyphococcus flavus (Prokaryotes > Bacteria > Alphaproteobacteria > Hyphococcus)
Genes are placed on KEGG's reference pathway by orthology. The organism may not use every step.

Reaction sequence 1 (genes listed for only part of it):
Step 1: Phenylacetic acid => Phenylacetyl-CoA. ATP + Phenylacetic acid + CoA <=> AMP + Diphosphate + Phenylacetyl-CoA (R02539, EC 6.2.1.30). Catalysed by phenylacetate-CoA ligase: paaF (PUV54_11990).
Step 2: Phenylacetyl-CoA => 2-(1,2-Epoxy-1,2-dihydrophenyl)acetyl-CoA. Phenylacetyl-CoA + Oxygen + NADPH + H+ <=> 2-(1,2-Epoxy-1,2-dihydrophenyl)acetyl-CoA + H2O + NADP+ (R09838, EC 1.14.13.149). Catalysed by ring-1,2-phenylacetyl-CoA epoxidase subunit PaaA: paaA (PUV54_12030); ring-1,2-phenylacetyl-CoA epoxidase subunit PaaB: paaB (PUV54_12035); ring-1,2-phenylacetyl-CoA epoxidase subunit PaaC: paaC (PUV54_12040); ring-1,2-phenylacetyl-CoA epoxidase subunit PaaD: paaJ (PUV54_12045); ring-1,2-phenylacetyl-CoA epoxidase subunit PaaE: paaK (PUV54_12050).
Step 3: 2-(1,2-Epoxy-1,2-dihydrophenyl)acetyl-CoA <=> 2-Oxepin-2(3H)-ylideneacetyl-CoA (R09837, EC 5.3.3.18). Catalysed by 2-(1,2-epoxy-1,2-dihydrophenyl)acetyl-CoA isomerase: paaG (PUV54_12000), PUV54_14995.
Step 4: 2-Oxepin-2(3H)-ylideneacetyl-CoA => 3-Oxo-5,6-dehydrosuberyl-CoA semialdehyde. 2-Oxepin-2(3H)-ylideneacetyl-CoA + H2O <=> 3-Oxo-5,6-dehydrosuberyl-CoA semialdehyde (R09836, EC 3.3.2.12). Catalysed by oxepin-CoA hydrolase / 3-oxo-5,6-dehydrosuberyl-CoA semialdehyde dehydrogenase: paaZ (PUV54_11995).
Step 5: 3-Oxo-5,6-dehydrosuberyl-CoA semialdehyde => 3-Oxo-5,6-dehydrosuberyl-CoA. 3-Oxo-5,6-dehydrosuberyl-CoA semialdehyde + NADP+ + H2O <=> 3-Oxo-5,6-dehydrosuberyl-CoA + NADPH + H+ (R09820, EC 1.2.1.91). Catalysed by oxepin-CoA hydrolase / 3-oxo-5,6-dehydrosuberyl-CoA semialdehyde dehydrogenase: paaZ.
Step 6: 3-Oxo-5,6-dehydrosuberyl-CoA => 5-Carboxy-2-pentenoyl-CoA. 3-Oxo-5,6-dehydrosuberyl-CoA + CoA <=> 5-Carboxy-2-pentenoyl-CoA + Acetyl-CoA (R09839, EC 2.3.1.223). Catalysed by 2-(1,2-epoxy-1,2-dihydrophenyl)acetyl-CoA isomerase: paaG, PUV54_14995.
Step 7: 5-Carboxy-2-pentenoyl-CoA => (3S)-3-Hydroxyadipyl-CoA. 5-Carboxy-2-pentenoyl-CoA + H2O <=> (3S)-3-Hydroxyadipyl-CoA (R06942, EC 4.2.1.17). Catalysed by enoyl-CoA hydratase: PUV54_12685.
Step 8: (3S)-3-Hydroxyadipyl-CoA => 3-Oxoadipyl-CoA. (3S)-3-Hydroxyadipyl-CoA + NAD+ <=> 3-Oxoadipyl-CoA + NADH + H+ (R06941, EC 1.1.1.157). Catalysed by 3-hydroxybutyryl-CoA dehydrogenase: PUV54_07660.
Step 9: 3-Oxoadipyl-CoA => Succinyl-CoA. Reaction R00829. No gene is listed for this step.

Further reactions:
trans-Cinnamate => cis-3-(3-Carboxyethenyl)-3,5-cyclohexadiene-1,2-diol. trans-Cinnamate + Oxygen + NADH + H+ <=> cis-3-(3-Carboxyethenyl)-3,5-cyclohexadiene-1,2-diol + NAD+ (R06783, EC 1.14.12.19). Catalysed by 3-phenylpropionate/trans-cinnamate dioxygenase ferredoxin reductase component: PUV54_08990.
2-Hydroxy-2,4-pentadienoate => 4-Hydroxy-2-oxopentanoate. 2-Hydroxy-2,4-pentadienoate + H2O <=> 4-Hydroxy-2-oxopentanoate (R02601, EC 4.2.1.80). Catalysed by 2-keto-4-pentenoate hydratase: PUV54_08935.
Phenylpropanoate => cis-3-(Carboxy-ethyl)-3,5-cyclo-hexadiene-1,2-diol. Phenylpropanoate + Oxygen + NADH + H+ <=> cis-3-(Carboxy-ethyl)-3,5-cyclo-hexadiene-1,2-diol + NAD+ (R06782, EC 1.14.12.19). Catalysed by 3-phenylpropionate/trans-cinnamate dioxygenase ferredoxin reductase component: PUV54_08990.
Phenylacetyl-CoA => Phenylacetic acid. Phenylacetyl-CoA + H2O <=> Phenylacetic acid + CoA (R09840, EC 3.1.2.-). Catalysed by acyl-CoA thioesterase: paaI (PUV54_12005).
Phenyllactate <=> Phenylpyruvate. Phenyllactate + NAD+ <=> Phenylpyruvate + NADH + H+ (R01370, EC 1.1.1.237). Catalysed by hydroxycarboxylate dehydrogenase B: PUV54_01395.
Phenylpyruvate <=> L-Phenylalanine. L-Phenylalanine + 2-Oxoglutarate <=> Phenylpyruvate + L-Glutamate (R00694, EC 2.6.1.1, 2.6.1.57, 2.6.1.9). Catalysed by aspartate aminotransferase: PUV54_11500; histidinol-phosphate aminotransferase: PUV54_03835, hisC (PUV54_08065); aromatic-amino-acid transaminase: PUV54_09415.
D-Phenylalanine => Phenylpyruvate. D-Phenylalanine + H2O + Quinone <=> Phenylpyruvate + Ammonia + Hydroquinone (R01374, EC 1.4.5.1). Catalysed by D-amino-acid dehydrogenase: PUV54_09170.
Phenylpyruvate => 2-Hydroxyphenylacetate. Phenylpyruvate + Oxygen <=> 2-Hydroxyphenylacetate + CO2 (R01372, EC 1.13.11.27). Catalysed by 4-hydroxyphenylpyruvate dioxygenase: hppD (PUV54_10710).
D-Phenylalanine <=> Phenylpyruvate. D-Phenylalanine + 2-Oxoglutarate <=> Phenylpyruvate + D-Glutamate (R01582, EC 2.6.1.21). Catalysed by D-alanine transaminase: PUV54_12585.
2-Phenylacetamide => Phenylacetic acid. 2-Phenylacetamide + H2O <=> Phenylacetic acid + Ammonia (R02540, EC 3.5.1.4). Catalysed by amidase: PUV54_11030, PUV54_09100.
L-Phenylalanine => 2-Phenylacetamide. L-Phenylalanine + Oxygen <=> 2-Phenylacetamide + CO2 (R00698, EC 1.11.1.21). Catalysed by catalase-peroxidase: katG (PUV54_12020).
Phenyllactate <=> Phenylpyruvate. Phenyllactate + NADP+ <=> Phenylpyruvate + NADPH + H+ (R01371, EC 1.1.1.237). Catalysed by hydroxycarboxylate dehydrogenase B: PUV54_01395.

Compounds on the reference map, across all species:
Pyruvate; Acetyl-CoA; Succinate; L-Phenylalanine; L-Tyrosine; Acetaldehyde; Succinyl-CoA; Fumarate; Phenylpyruvate; trans-Cinnamate; Benzoyl-CoA; Phenylacetyl-CoA; 2-Hydroxy-2,4-pentadienoate; Phenylacetaldehyde; 4-Hydroxyphenylacetate; 3-(2-Hydroxyphenyl)propanoate; trans-2-Hydroxycinnamate; alpha-Oxo-benzeneacetic acid; 3-Oxoadipyl-CoA; D-Phenylalanine; 2-Phenylacetamide; 2-Hydroxy-3-phenylpropenoate; N-Acetyl-L-phenylalanine; 4-Hydroxy-2-oxopentanoate; 3-(2,3-Dihydroxyphenyl)propanoate; Phenylacetylglutamine; 2-Hydroxy-6-oxonona-2,4-diene-1,9-dioate; Phenethylamine; 3-Hydroxyphenylacetate; Phenylacetylglycine; Phenyllactate; Phenylpropanoate; 2-Hydroxyphenylacetate; Phenylethyl alcohol; 2,6-Dihydroxyphenylacetate; Phenylacetic acid; 3-(3-Hydroxyphenyl)propanoic acid; cis-3-(Carboxy-ethyl)-3,5-cyclo-hexadiene-1,2-diol; trans-3-Hydroxycinnamate; cis-3-(3-Carboxyethenyl)-3,5-cyclohexadiene-1,2-diol; trans-2,3-Dihydroxycinnamate; 2-Hydroxy-6-ketononatrienedioate; 5-Carboxy-2-pentenoyl-CoA; (3S)-3-Hydroxyadipyl-CoA; Phenylglyoxylyl-CoA; 3-Oxo-5,6-dehydrosuberyl-CoA; 3-Oxo-5,6-dehydrosuberyl-CoA semialdehyde; 2-Oxepin-2(3H)-ylideneacetyl-CoA; 2-(1,2-Epoxy-1,2-dihydrophenyl)acetyl-CoA

This pathway is Phenylalanine metabolism - Hyphococcus flavus.
KEGG pathway hfl00360
Class: Metabolism > Amino acid metabolism

Related pathways:
Glycolysis / Gluconeogenesis; Citrate cycle (TCA cycle); Tyrosine metabolism; Benzoate degradation; Phenylalanine, tyrosine and tryptophan biosynthesis; Styrene degradation
